# Basal transcription factors - Octopus sinensis (East Asian common octopus)
KEGG pathway osn03022
Organism: Octopus sinensis (East Asian common octopus) (Eukaryotes > Animals > other Protostomes > Mollusks)
Genes are placed on KEGG's reference pathway by orthology. The organism may not use every step.
Class: Genetic Information Processing > Transcription

Genes:
115217536: transcription initiation factor IIA subunit 1 isoform X2 [K03122]
115231587: transcription initiation factor IIA subunit 1-like [K03122]
115226561: transcription initiation factor IIA subunit 2 [K03123]
115222887: transcription initiation factor IIB-like [K03124]
115219106: TATA-box-binding protein [K03120]
115223436: TATA box-binding protein-like 1 [K03120]
115218415: transcription initiation factor TFIID subunit 1 isoform X1 [K03125; EC 2.3.1.48, 2.7.11.1]
115214283: transcription initiation factor TFIID subunit 2-like isoform X1 [K03128]
115218448: transcription initiation factor TFIID subunit 7 [K03132]
115229422: transcription initiation factor TFIID subunit 8 [K14649]
115230591: transcription initiation factor TFIID subunit 8-like [K14649]
115223477: transcription initiation factor TFIID subunit 3 [K14650]
115224751: transcription initiation factor TFIID subunit 10-like isoform X1 [K03134]
115224011: TAF5-like RNA polymerase II p300/CBP-associated factor-associated factor 65 kDa subunit 5L [K03130]
115221824: transcription initiation factor TFIID subunit 4 [K03129]
115232628: transcription initiation factor TFIID subunit 12 [K03126]
115209588: transcription initiation factor TFIID subunit 6b [K03131]
115222272: transcription initiation factor TFIID subunit 6 isoform X2 [K03131]
115222270: transcription initiation factor TFIID subunit 9B [K14535]
115220579: transcription initiation factor TFIID subunit 11 [K03135]
115210919: transcription initiation factor TFIID subunit 13 isoform X1 [K03127]
115224460: RNA-binding protein cabeza isoform X1 [K14651]
115232586: general transcription factor IIE subunit 1 [K03136]
115215196: transcription initiation factor IIE subunit beta-like [K03137]
115219771: general transcription factor IIF subunit 1 isoform X1 [K03138]
115209854: general transcription factor IIF subunit 2 [K03139; EC 5.6.2.-]
115218521: general transcription factor IIH subunit 1 [K03141]
115209354: general transcription factor IIH subunit 2 isoform X2 [K03142]
115224353: general transcription factor IIH subunit 3 [K03143]
115213563: general transcription factor IIH subunit 4 [K03144]
115225821: general transcription and DNA repair factor IIH helicase subunit XPB [K10843; EC 5.6.2.4]
115225722: general transcription and DNA repair factor IIH helicase subunit XPD [K10844; EC 5.6.2.3]
115232524: cyclin-dependent kinase 7 [K02202; EC 2.7.11.22, 2.7.11.23]
115213098: CDK-activating kinase assembly factor MAT1 [K10842]
115219779: cyclin-H isoform X1 [K06634]
